# Hdac3
Organism: Rattus norvegicus (translated from human by orthology)
Identifier: A0A0G2K1C8

Regulation collected from pathway and interaction resources:
Ncor1 activates Hdac3 [Cui2007, HINT, HPRD, IntAct, Lit-BM-17, SPIKE, Wang; PMID 10860984, 10944117, 11466315, 11509652, 11804585, 12628926, 16195251, 16917504, 16980585, 21258344, 23752268, 35271311, 11013263, 11931768, 14527417, 15601853, 16469706, 17694085, 16713569]
Ncor2 activates Hdac3 [BioGRID, Cui2007, DIP, HINT, HPRD, IntAct, SPIKE, Wang; PMID 15837933, 17126328, 16924111, 22230954, 10809664, 12205093, 12502735, 16980585, 21258344, 21624135, 23752268, 24449765, 35271311, 10944117, 11509652, 11804585, 17694085]
Csnk2a1 (Casein kinase II subunit alpha) activates Hdac3 [HPRD, HPRD-phos, PhosphoPoint, PhosphoSite, SIGNOR, iPTMnet, phosphoELM; PMID 15805470, 18452278, 17081983, 26356530, 26663086, 27798112]
Ccnd1 activates Hdac3 [DIP, HPRD, SIGNOR; PMID 16461912, 12048199, 15713663]
Lrrk2 acts on Hdac3 [REACH, RLIMS-P, Sparser, iPTMnet; PMID 27798112, 32683534, 33003340]
Src (Proto-oncogene tyrosine-protein kinase Src) activates Hdac3 [BioGRID, PhosphoSite, REACH, SIGNOR; PMID 17699109, 30317579, 31430896]
Chuk acts on Hdac3 [Macrophage; PMID 15494311, 16382138]
Mapk11 acts on Hdac3 [HPRD, Lit-BM-17, PhosphoPoint, SPIKE; PMID 15356147, 16189514]
Pink1 (Serine/threonine-protein kinase PINK1, mitochondrial) activates Hdac3 [REACH, RLIMS-P, SIGNOR, iPTMnet; PMID 25305081, 32630630]
A6I9D8 inhibits Hdac3 [DEPOD, HPRD, SIGNOR; PMID 15805470]
A6IH00 activates Hdac3 [SIGNOR, Wang; PMID 32772249]
A6J8V5 activates Hdac3 [HPRD, SIGNOR; PMID 15469820]
Akap8 (A-kinase anchor protein 8) activates Hdac3 [IntAct, SPIKE; PMID 16980585]
Ccar2 inhibits Hdac3 [SIGNOR; PMID 26158765]
D4A2J9 activates Hdac3 [HPRD, SIGNOR; PMID 10898795]
Gata1 (Erythroid transcription factor) activates Hdac3 [SIGNOR; PMID 25726523]
Gsk3b activates Hdac3 [SIGNOR; PMID 21289184]
Signalling regulators without a cited paper, each activates Hdac3: A0A0G2K4X8, A6K2L5, Cul1, Fbxl5, Fbxo15, Fbxo31, Fbxo6, Fbxw11, Rps6ka2, Tnf, Tnfrsf1a [Wang]
Signalling regulators without a cited paper, each inhibits Hdac3: Prdx2 [Cui2007, Wang]
A0A0G2JSI8 regulates transcription of Hdac3 [HTRIdb; PMID 20610535]
Foxp3 regulates transcription of Hdac3 [HTRIdb; PMID 20554955]
Hdac4 (Histone deacetylase 4) induces transcription of Hdac3 [TRRUST; PMID 11804585]
Myc (Myc proto-oncogene protein) induces transcription of Hdac3 [DoRothEA-A, HTRI, HTRIdb, RegNetwork, TRED, DoRothEA confidence A; PMID 12695333]
Yy1 induces transcription of Hdac3 [TRRUST, DoRothEA confidence D; PMID 19279113]
Binding partners, no direction known: A0A0G2K736 [HINT, IntAct; PMID 21258344, 23752268]; A0A8I5ZS13 [HINT, HPRD, SPIKE, Wang; PMID 11466315, 23752268, 16189514]; A6HC66 [HINT, InnateDB; PMID 11641274, 17273746]; A6IHE1 [HINT, HPRD; PMID 21258344, 23752268, 35271311, 11931768]; A6IYS9 [HPRD, SPIKE; PMID 18585351]; A6JL20 [HPRD, Lit-BM-17, SPIKE, Wang; PMID 11006275, 17053781, 21868449]; Ankrd11 [HINT, HPRD; PMID 15184363, 23752268]; Arid4a [HPRD, SPIKE; PMID 10490602]; Cct5 [HINT, HPRD, SPIKE; PMID 12502735, 23752268, 33961781, 16189514]; Daxx [HPRD, MPPI; PMID 10669754]; Dhx30 [HPRD, SPIKE; PMID 17255935]; F7F9I0 [HINT, HPRD, SPIKE; PMID 11641274, 26972000, 16189514]; Gata2 [HPRD, SPIKE; PMID 11567998, 16189514]; Gata3 [HINT, InnateDB; PMID 17075044, 29453984]; Gfi1 [SPIKE; PMID 12874834]; Gps2 [HINT, HPRD, IntAct; PMID 16980585, 17895379, 21258344, 23752268, 33961781, 35271311, 11931768]; Gtf2i [DIP, HINT, HPRD; PMID 12393887, 21549311, 12239342]; Gtf2ird1 [BioGRID, HPRD, SPIKE; PMID 16055724, 12239342, 16189514]; Hdac10 [HPRD, SPIKE, Wang; PMID 11861901, 17145710]; Hdac3 [BioGRID, DIP, HINT, HPRD; PMID 25997740, 22230954, 11779848, 10655483, 10898795, 11804585, 14521922]; Hdac4 [HINT, HPRD, MPPI, Wang; PMID 10220385, 11466315, 11804585, 17956988]; Hdac5 [HPRD, MPPI, Wang; PMID 10220385, 11466315, 11804585]; Hdac9 [HINT, HPRD, SPIKE, Wang; PMID 12590135, 15711539, 10655483, 11466315, 15194749]; Hr [HPRD, Wang; PMID 11641275]; Hspa4 [HPRD, SPIKE; PMID 11777905, 16713569]; Hspa8 [HPRD, SPIKE; PMID 12502735, 16189514]; L3mbtl2 [IntAct, Lit-BM-17; PMID 20385135]; Mbd1 [HPRD, SPIKE; PMID 16432238, 17145710]; Nacc1 [HPRD, Lit-BM-17; PMID 16033423]; Nr2c1 [HINT, HPRD, Lit-BM-17; PMID 11463856, 12943985, 14521922, 19204783, 21670149]
Binding partners, no direction known: Nr2e3 [HPRD, SPIKE; PMID 17255935]; Phb2 [HPRD, SPIKE; PMID 15140878, 17145710]; Pias2 [HPRD, SPIKE; PMID 12239342, 16189514]; Rb1 [HPRD, SPIKE; PMID 12479814, 16189514]; Rbbp4 [HPRD, SPIKE; PMID 11470869, 11777905, 16189514]; Runx1t1 [HPRD, SPIKE; PMID 15333839, 12874834, 16713569]; Ski [BioGRID, InnateDB; PMID 16987993, 19032343]; Tab2 [HPRD, InnateDB; PMID 12150997]; Tbl1x [HINT, HPRD; PMID 10809664, 12628926, 16980585, 21258344, 23752268, 28348241, 35271311, 10944117, 11931768]; Tnfrsf14 [HPRD, SPIKE; PMID 11463856, 16189514]